(S)-3-hydroxy-3-methylglutaryl-CoA degradation in Dichomitus squalens

Class: Metabolic intermediate metabolism. Proteins placed by automatic annotation (unreviewed entries).

Sub-pathway: acetoacetate from (S)-3-hydroxy-3-methylglutaryl-CoA
Step 1 of 1: hydroxymethylglutaryl-CoA lyase (EC 4.1.3.4). Genes: BD310DRAFT_876417 (A0A4Q9M8D7)
  (3S)-3-hydroxy-3-methylglutaryl-CoA = acetoacetate + acetyl-CoA [RHEA:24404]
